A KEGG organism pathway
Organism: Thermococcus argininiproducens (Prokaryotes > Archaea > Methanobacteriota > Thermococcus)
Projected from a reference pathway through KEGG orthologs, so not all of it need apply to this organism.

Reactions
- L-Selenocysteine => L-Alanine + Hydrogen selenide. L-Selenocysteine + Reduced acceptor <=> Hydrogen selenide + L-Alanine + Acceptor (R03599, EC 4.4.1.16). Catalysed by cysteine desulfurase / selenocysteine lyase: K1720_04025.
- Selenate => Adenylyl selenate. ATP + Selenate <=> Diphosphate + Adenylyl selenate (R04929, EC 2.7.7.4). Catalysed by sulfate adenylyltransferase: sat (K1720_02910).
- Se-Methyl-L-selenocysteine => Methaneselenol. Se-Methyl-L-selenocysteine + H2O <=> Pyruvate + Ammonia + Methaneselenol (R09366, EC 4.4.1.1). Catalysed by cystathionine gamma-lyase: K1720_01265.
- L-Selenomethionine => Methaneselenol. L-Selenomethionine + H2O <=> Methaneselenol + Ammonia + 2-Oxobutanoate (R04770, EC 4.4.1.1). Catalysed by cystathionine gamma-lyase: K1720_01265.
- L-Selenomethionine => Selenomethionyl-tRNA(Met). ATP + L-Selenomethionine + tRNA(Met) <=> AMP + Diphosphate + Selenomethionyl-tRNA(Met) (R04773, EC 6.1.1.10). Catalysed by methionyl-tRNA synthetase: metG (K1720_03740).
- Selenite => Hydrogen selenide. Hydrogen selenide + 3 NADP+ + 3 H2O <=> Selenite + 3 NADPH + 5 H+ (R03596, EC 1.8.1.9). Catalysed by thioredoxin reductase (NADPH): K1720_00215, trxB (K1720_08850).
- Methylselenic acid => Methaneselenol. 2 NADPH + 2 H+ + Methylselenic acid <=> 2 NADP+ + 2 H2O + Methaneselenol (R09372, EC 1.8.1.9). Catalysed by thioredoxin reductase (NADPH): K1720_00215, trxB.

This pathway is Selenocompound metabolism - Thermococcus argininiproducens.
KEGG pathway thei00450
Class: Metabolism > Metabolism of other amino acids
